Organism: Mus musculus (translated from human by orthology)
Modification: phosphorylation
Evidence: text mining, prediction, high-throughput screens or automatic expansion of pathway diagrams; not curated as such by hand; the effect may be indirect

Proteins and sites reported downstream:
Mecp2: Ser421 [Sparser; PMID 27334043]; Ser424 [Sparser; PMID 27334043]

Upstream protein: Tuba1a
Protein name: Tubulin alpha-1A chain